One subsystem of EMBL GEMs Desulfoluna spongiiphila AA1, a genome-scale metabolic model of Desulfoluna spongiiphila AA1: 40 reactions and 37 genes.
The model file names no subsystems; reactions are grouped by the subsystem or pathway that their identifiers have in BiGG, VMH, KEGG or MetaCyc, so a group may be only a fragment of its pathway.

- Calcium [cytosol] + Sodium [periplasm] <=> Sodium [cytosol] + Calcium [periplasm]. Calcium / sodium antiporter (1:1), encoded by WP_092212453.1.
- H+ [cytosol] + 2 Chloride [periplasm] => 2 Chloride [cytosol] + H+ [periplasm]. Chloride transport out via proton antiport (2:1) (periplasm), encoded by WP_092208649.1.
- Reduced FMN + Isethionic acid + O2 => FMN + Glycolaldehyde + H+ + H2O + Sulfite in the cytosol. FMNH2-dependent monooxygenase (EC 1.14.14.5), no gene assigned.
- Ethanesulfonate + Reduced FMN + O2 => Acetaldehyde + FMN + H+ + H2O + Sulfite in the cytosol. FMNH2-dependent monooxygenase (ethanesulfonate), no gene assigned.
- Butanesulfonate + Reduced FMN + O2 => Butanal + FMN + H+ + H2O + Sulfite in the cytosol. FMNH2-dependent monooxygenase (butanesulfonate) (EC 1.14.14.5), no gene assigned.
- Reduced FMN + O2 + Sulfoacetate => FMN + Glyoxylate + H+ + H2O + Sulfite in the cytosol. FMNH2-dependent monooxygenase (sulfoacetate), no gene assigned.
- ATP [cytosol] + H2O [cytosol] + Fe3+ [periplasm] => ADP [cytosol] + Fe3+ [cytosol] + H+ [cytosol] + Phosphate [cytosol]. Iron (III) transport via ABC system (periplasm to cytoplasm) (EC 3.6.3.30), encoded by WP_092212398.1 and WP_092212588.1 and WP_092212638.1.
- ATP [cytosol] + H2O [cytosol] + Fe-enterobactin [periplasm] => ADP [cytosol] + Fe-enterobactin [cytosol] + H+ [cytosol] + Phosphate [cytosol]. Fe-enterobactin transport via ABC system (periplasm) (EC 3.6.3.34), no gene assigned.
- 2 Fe-enterobactin + Reduced riboflavin => 2 Enterochelin + 2 Fe2+ + 2 H+ + Riboflavin in the cytosol. Fe-enterobactin reduction (Fe(III)-unloading), no gene assigned.
- Fe2+ [cytosol] + H+ [periplasm] => H+ [cytosol] + Fe2+ [periplasm]. Iron (Fe+2) transport out via proton antiport (periplasm), encoded by WP_092207272.1.
- ATP [cytosol] + H2O [cytosol] + Fe2+ [periplasm] => ADP [cytosol] + Fe2+ [cytosol] + H+ [cytosol] + Phosphate [cytosol]. Iron (II) transport via ABC system (periplasm), encoded by WP_092212795.1 or WP_092213183.1 or WP_092213465.1.
- Fe2+ [periplasm] => Fe2+ [cytosol]. Iron (+2) transport in via permease (no H+), encoded by WP_092212118.1.
- Enterochelin [periplasm] + H+ [periplasm] => H+ [cytosol] + Enterochelin [extracellular space]. Enterochelin transport (secretion periplasm), encoded by WP_092212983.1.
- ATP [cytosol] + H2O [cytosol] + Magnesium [periplasm] => ADP [cytosol] + H+ [cytosol] + Magnesium [cytosol] + Phosphate [cytosol]. Magnesium (Mg+2) ABC transporter (ubtake, periplasm) (EC 3.6.3.2), encoded by WP_092210245.1 or WP_092213796.1.
- ATP [cytosol] + H2O [cytosol] + Molybdate [periplasm] => ADP [cytosol] + H+ [cytosol] + Molybdate [cytosol] + Phosphate [cytosol]. Molybdate transport via ABC system (periplasm) (EC 3.6.3.29), encoded by WP_092215637.1 and WP_092215639.1 and WP_092215641.1.
- Nitrous oxide [periplasm] <=> Nitrous oxide [cytosol]. Nitrious oxide transport (diffusion), spontaneous (no gene).
- Sodium [cytosol] + 2 H+ [periplasm] => 2 H+ [cytosol] + Sodium [periplasm]. Sodium proton antiporter (H:NA is 2) (periplasm), encoded by WP_092213941.1.
- Sodium [cytosol] + H+ [periplasm] => H+ [cytosol] + Sodium [periplasm]. Sodium transport out via proton antiport (cytoplasm to periplasm), encoded by WP_092211450.1 or WP_092212444.1 or WP_092212558.1.
- Ammonium [periplasm] <=> Ammonium [cytosol]. Ammonia reversible transport (periplasm), encoded by WP_092214841.1 (can also be spontaneous).
- Nitric oxide [periplasm] <=> Nitric oxide [cytosol]. NO transport (diffusion), spontaneous (no gene).
- ATP [cytosol] + H2O [cytosol] + Salmochelin-S4-Fe-III [periplasm] => ADP [cytosol] + H+ [cytosol] + Phosphate [cytosol] + Salmochelin-S4-Fe-III [cytosol]. Salmochelin S4 Fe III transport via ABC system periplasm, no gene assigned.
- Reduced riboflavin + 2 Salmochelin-S4-Fe-III => 2 Fe2+ + 2 H+ + Riboflavin + 2 Salmochelin-S4 in the cytosol. Salmochelin S4 Fe III reduction Fe III unloading, no gene assigned.
- H+ [periplasm] + Salmochelin-S4 [periplasm] => H+ [cytosol] + Salmochelin-S4 [extracellular space]. Salmochelin S4 transport secretion periplasm, no gene assigned.
- ATP [cytosol] + H2O [cytosol] + Sulfate [periplasm] => ADP [cytosol] + H+ [cytosol] + Phosphate [cytosol] + Sulfate [cytosol]. Sulfate transport via ABC system (periplasm) (EC 3.6.3.25), encoded by WP_092215637.1 and WP_092215639.1 and WP_092215641.1.
- Cadmium [cytosol] + H+ [periplasm] => H+ [cytosol] + Cadmium [periplasm]. Cadmium (Cd+2) transport out via proton antiport (periplasm), encoded by WP_092207272.1 or WP_092214147.1.
- Cadmium [periplasm] => Cadmium [cytosol]. Cadmium (+2) transport in via permease (no H+), encoded by WP_092212118.1.
- ATP [cytosol] + H2O [cytosol] + Co2+ [periplasm] => ADP [cytosol] + Co2+ [cytosol] + H+ [cytosol] + Phosphate [cytosol]. Cobalt II transport via ABC system periplasm I, encoded by WP_092211336.1 and WP_092211337.1 and WP_092211339.1.
- Co2+ [cytosol] + H+ [periplasm] => H+ [cytosol] + Co2+ [periplasm]. Cobalt (Co+2) transport out via proton antiport (periplasm), encoded by WP_092207272.1 or WP_092214147.1.
- Co2+ [periplasm] => Co2+ [cytosol]. Cobalt transport in via permease (no H+), encoded by WP_092212118.1.
- ATP [cytosol] + Cu2+ [cytosol] + H2O [cytosol] => ADP [cytosol] + H+ [cytosol] + Phosphate [cytosol] + Cu2+ [periplasm]. Copper (Cu+2) ABC transporter (periplasm) (EC 3.6.3.4), encoded by WP_092214036.1.
- Cu2+ [periplasm] => Cu2+ [cytosol]. Copper transport in via permease (no H+), encoded by WP_092212118.1.
- H+ [periplasm] + Potassium [periplasm] => H+ [cytosol] + Potassium [cytosol]. Potassium transport in via proton symport (periplasm), encoded by WP_092210697.1 or WP_092211438.1 or WP_092213355.1 or (WP_092212942.1 and WP_092215779.1 and WP_092215862.1).
- Potassium [cytosol] + H+ [periplasm] => H+ [cytosol] + Potassium [periplasm]. Potassium transport out via proton antiport (periplasm), encoded by WP_092209417.1 or WP_092212558.1 or WP_092212981.1.
- Mn2+ [cytosol] + H+ [periplasm] => H+ [cytosol] + Mn2+ [periplasm]. Manganese (Mn+2) transport out via proton antiport (periplasm), encoded by WP_092207272.1 or WP_092214147.1.
- Mn2+ [periplasm] => Mn2+ [cytosol]. Manganese transport in via permease (no H+), encoded by WP_092212118.1.
- Nickel [cytosol] + H+ [periplasm] => H+ [cytosol] + Nickel [periplasm]. Nickle (Ni+2) transport out via proton antiport (periplasm), encoded by WP_092207272.1 or WP_092214147.1.
- ATP [cytosol] + H2O [cytosol] + Nickel [periplasm] => ADP [cytosol] + H+ [cytosol] + Nickel [cytosol] + Phosphate [cytosol]. Nickel transport via ABC system (uptake, periplasm) (EC 3.6.3.24), encoded by WP_092211336.1 and WP_092211337.1 and WP_092211339.1.
- Zinc [cytosol] + H+ [periplasm] => H+ [cytosol] + Zinc [periplasm]. Zinc (Zn+2) transport out via proton antiport (periplasm), encoded by WP_092207272.1 or WP_092214147.1.
- Zinc [periplasm] => Zinc [cytosol]. Zinc transport in via permease (no H+), encoded by WP_092212118.1.
- ATP [cytosol] + H2O [cytosol] + Zinc [periplasm] => ADP [cytosol] + H+ [cytosol] + Phosphate [cytosol] + Zinc [cytosol]. Zinc (Zn+2) transport via ABC system (periplasm) (EC 3.6.3.5), encoded by WP_092207078.1 and WP_092207080.1 and WP_092214548.1.

Subsystem: Inorganic Ion Transport and Metabolism